Aminoacyl-tRNA biosynthesis - Cellulomonas fimi
KEGG pathway cfi00970
Organism: Cellulomonas fimi (Prokaryotes > Bacteria > Actinomycetota > Cellulomonas)
The steps and any description are KEGG's general ones. This genome's genes are matched to them by orthology.
Class: Genetic Information Processing > Translation

[Reactions]
L-Asparaginyl-tRNA(Asn) => L-Aspartyl-tRNA(Asn). L-Asparaginyl-tRNA(Asn) + L-Glutamate + Orthophosphate + ADP <=> L-Aspartyl-tRNA(Asn) + L-Glutamine + ATP + H2O (R04212, EC 6.3.5.6). Catalysed by aspartyl-tRNA(Asn)/glutamyl-tRNA(Gln) amidotransferase subunit A: Celf_2738; aspartyl-tRNA(Asn)/glutamyl-tRNA(Gln) amidotransferase subunit B: Celf_2737; aspartyl-tRNA(Asn)/glutamyl-tRNA(Gln) amidotransferase subunit C: Celf_2739.
Glutaminyl-tRNA => L-Glutamyl-tRNA(Gln). Glutaminyl-tRNA + L-Glutamate + Orthophosphate + ADP <=> L-Glutamyl-tRNA(Gln) + L-Glutamine + ATP + H2O (R03905, EC 6.3.5.7). Catalysed by aspartyl-tRNA(Asn)/glutamyl-tRNA(Gln) amidotransferase subunit A: Celf_2738; aspartyl-tRNA(Asn)/glutamyl-tRNA(Gln) amidotransferase subunit B: Celf_2737; aspartyl-tRNA(Asn)/glutamyl-tRNA(Gln) amidotransferase subunit C: Celf_2739.
L-Glutamate => L-Glutamyl-tRNA(Glu). tRNA(Glu) + L-Glutamate + ATP <=> L-Glutamyl-tRNA(Glu) + Diphosphate + AMP (R05578, EC 6.1.1.17). Catalysed by glutamyl-tRNA synthetase: Celf_2671.

[Other genes on the map]
Celf_R0002: tRNA-Ala [K14218]
Celf_R0033: tRNA-Ala [K14218]
Celf_R0043: tRNA-Ala [K14218]
Celf_R0016: tRNA-Arg [K14219]
Celf_R0040: tRNA-Arg [K14219]
Celf_R0044: tRNA-Arg [K14219]
Celf_R0052: tRNA-Arg [K14219]
Celf_R0032: tRNA-Asn [K14220]
Celf_R0046: tRNA-Asp [K14221]
Celf_R0027: tRNA-Cys [K14222]
Celf_R0035: tRNA-Gln [K14223]
Celf_R0042: tRNA-Gln [K14223]
Celf_R0034: tRNA-Glu [K14224]
Celf_R0045: tRNA-Glu [K14224]
Celf_R0004: tRNA-Gly [K14225]
Celf_R0017: tRNA-Gly [K14225]
Celf_R0026: tRNA-Gly [K14225]
Celf_R0015: tRNA-His [K14226]
Celf_R0001: tRNA-Ile [K14227]
Celf_R0003: tRNA-Leu [K14228]
Celf_R0013: tRNA-Leu [K14228]
Celf_R0022: tRNA-Leu [K14228]
Celf_R0023: tRNA-Leu [K14228]
Celf_R0041: tRNA-Leu [K14228]
Celf_R0007: tRNA-Lys [K14229]
Celf_R0014: tRNA-Lys [K14229]
Celf_R0010: tRNA-Met [K14230]
Celf_R0012: tRNA-Met [K14230]
Celf_R0031: tRNA-Met [K14230]
Celf_R0047: tRNA-Phe [K14231]
Celf_R0018: tRNA-Pro [K14232]
Celf_R0024: tRNA-Pro [K14232]
Celf_R0048: tRNA-Pro [K14232]
Celf_R0050: tRNA-Ser [K14233]
Celf_R0051: tRNA-Ser [K14233]
Celf_R0053: tRNA-Ser [K14233]
Celf_R0054: tRNA-Ser [K14233]
Celf_R0005: tRNA-Thr [K14234]
Celf_R0006: tRNA-Thr [K14234]
Celf_R0009: tRNA-Thr [K14234]
Celf_R0011: tRNA-Trp [K14235]
Celf_R0008: tRNA-Tyr [K14236]
Celf_R0025: tRNA-Val [K14237]
Celf_R0028: tRNA-Val [K14237]
Celf_R0030: tRNA-Val [K14237]
